# gene03450-v1.0-hybrid targets (part 3 of 3)

Organism: Fragaria vesca
Source: PlantRegMap
Method: promoter scan with the factor's binding motif, no further support

Genes with the motif in their promoter, continued:
gene15691-v1.0-hybrid, gene07386-v1.0-hybrid, gene21506-v1.0-hybrid, gene29301-v1.0-hybrid, gene28929-v1.0-hybrid, gene03548-v1.0-hybrid, gene11563-v1.0-hybrid, gene00403-v1.0-hybrid, gene16508-v1.0-hybrid, gene29735-v1.0-hybrid, gene19979-v1.0-hybrid, gene15933-v1.0-hybrid, gene20481-v1.0-hybrid, gene13411-v1.0-hybrid, gene14456-v1.0-hybrid, gene23515-v1.0-hybrid, gene03469-v1.0-hybrid, gene23665-v1.0-hybrid, gene11805-v1.0-hybrid, gene00767-v1.0-hybrid, gene05280-v1.0-hybrid, gene20462-v1.0-hybrid, gene19919-v1.0-hybrid, gene18837-v1.0-hybrid, gene09556-v1.0-hybrid,
gene22264-v1.0-hybrid, gene32172-v1.0-hybrid, gene10563-v1.0-hybrid, gene05602-v1.0-hybrid, gene18323-v1.0-hybrid, gene03775-v1.0-hybrid, gene13519-v1.0-hybrid, gene30624-v1.0-hybrid, gene02691-v1.0-hybrid, gene22791-v1.0-hybrid, gene05117-v1.0-hybrid, gene19856-v1.0-hybrid, gene01630-v1.0-hybrid, gene28450-v1.0-hybrid, gene08760-v1.0-hybrid, gene29315-v1.0-hybrid, gene29666-v1.0-hybrid, gene34631-v1.0-hybrid, gene16518-v1.0-hybrid, gene00190-v1.0-hybrid, gene22879-v1.0-hybrid, gene28616-v1.0-hybrid, gene00593-v1.0-hybrid, gene11380-v1.0-hybrid, gene29651-v1.0-hybrid,
gene10580-v1.0-hybrid, gene20258-v1.0-hybrid, gene30992-v1.0-hybrid, gene27510-v1.0-hybrid, gene26180-v1.0-hybrid, gene08273-v1.0-hybrid, gene00910-v1.0-hybrid, gene32547-v1.0-hybrid, gene26038-v1.0-hybrid, gene27818-v1.0-hybrid, gene30511-v1.0-hybrid, gene34460-v1.0-hybrid, gene05002-v1.0-hybrid, gene23117-v1.0-hybrid, gene09649-v1.0-hybrid, gene12359-v1.0-hybrid, gene00974-v1.0-hybrid, gene04234-v1.0-hybrid, gene09435-v1.0-hybrid, gene10640-v1.0-hybrid, gene28372-v1.0-hybrid, gene22862-v1.0-hybrid, gene08875-v1.0-hybrid, gene23207-v1.0-hybrid, gene02561-v1.0-hybrid,
gene00827-v1.0-hybrid, gene08349-v1.0-hybrid, gene27665-v1.0-hybrid, gene10014-v1.0-hybrid, gene23689-v1.0-hybrid, gene06833-v1.0-hybrid, gene15186-v1.0-hybrid, gene12904-v1.0-hybrid, gene34032-v1.0-hybrid, gene31940-v1.0-hybrid, gene15470-v1.0-hybrid, gene34910-v1.0-hybrid, gene23040-v1.0-hybrid, gene29187-v1.0-hybrid, gene21097-v1.0-hybrid, gene32294-v1.0-hybrid, gene24911-v1.0-hybrid, gene20238-v1.0-hybrid, gene13257-v1.0-hybrid, gene27819-v1.0-hybrid, gene31243-v1.0-hybrid, gene00603-v1.0-hybrid, gene12052-v1.0-hybrid, gene08940-v1.0-hybrid, gene26351-v1.0-hybrid,
gene22840-v1.0-hybrid, gene18955-v1.0-hybrid, gene16309-v1.0-hybrid, gene28723-v1.0-hybrid, gene03140-v1.0-hybrid, gene08162-v1.0-hybrid, gene07899-v1.0-hybrid, gene01504-v1.0-hybrid, gene30502-v1.0-hybrid, gene01974-v1.0-hybrid, gene28774-v1.0-hybrid, gene23194-v1.0-hybrid, gene17192-v1.0-hybrid, gene12634-v1.0-hybrid, gene32019-v1.0-hybrid, gene31749-v1.0-hybrid, gene22014-v1.0-hybrid, gene31425-v1.0-hybrid, gene10949-v1.0-hybrid, gene11762-v1.0-hybrid, gene28213-v1.0-hybrid, gene33996-v1.0-hybrid, gene06511-v1.0-hybrid, gene09666-v1.0-hybrid, gene22268-v1.0-hybrid,
gene05050-v1.0-hybrid, gene05868-v1.0-hybrid, gene28459-v1.0-hybrid, gene13730-v1.0-hybrid, gene10414-v1.0-hybrid, gene26879-v1.0-hybrid, gene27141-v1.0-hybrid, gene23993-v1.0-hybrid, gene02382-v1.0-hybrid, gene06523-v1.0-hybrid, gene23842-v1.0-hybrid, gene32332-v1.0-hybrid, gene21942-v1.0-hybrid, gene02486-v1.0-hybrid, gene04571-v1.0-hybrid, gene00677-v1.0-hybrid, gene02021-v1.0-hybrid, gene18084-v1.0-hybrid, gene29704-v1.0-hybrid, gene03968-v1.0-hybrid, gene06104-v1.0-hybrid, gene23684-v1.0-hybrid, gene02109-v1.0-hybrid, gene01861-v1.0-hybrid, gene31163-v1.0-hybrid,
gene23997-v1.0-hybrid, gene13302-v1.0-hybrid, gene23658-v1.0-hybrid, gene16583-v1.0-hybrid, gene23296-v1.0-hybrid, gene26604-v1.0-hybrid, gene13002-v1.0-hybrid, gene06893-v1.0-hybrid, gene26547-v1.0-hybrid, gene25805-v1.0-hybrid, gene15954-v1.0-hybrid, gene01805-v1.0-hybrid, gene16859-v1.0-hybrid, gene07464-v1.0-hybrid, gene13650-v1.0-hybrid, gene22679-v1.0-hybrid, gene19666-v1.0-hybrid, gene26773-v1.0-hybrid, gene26537-v1.0-hybrid, gene20992-v1.0-hybrid, gene12400-v1.0-hybrid, gene14026-v1.0-hybrid, gene23749-v1.0-hybrid, gene23977-v1.0-hybrid, gene10690-v1.0-hybrid,
gene30759-v1.0-hybrid, gene09862-v1.0-hybrid, gene12022-v1.0-hybrid, gene00632-v1.0-hybrid, gene11559-v1.0-hybrid, gene01326-v1.0-hybrid, gene11315-v1.0-hybrid, gene20138-v1.0-hybrid, gene15751-v1.0-hybrid, gene00249-v1.0-hybrid, gene30668-v1.0-hybrid, gene22322-v1.0-hybrid, gene32642-v1.0-hybrid, gene15959-v1.0-hybrid, gene00090-v1.0-hybrid, gene22186-v1.0-hybrid, gene09220-v1.0-hybrid, gene06763-v1.0-hybrid, gene07733-v1.0-hybrid, gene20925-v1.0-hybrid, gene21139-v1.0-hybrid, gene26971-v1.0-hybrid, gene16928-v1.0-hybrid, gene01308-v1.0-hybrid, gene24249-v1.0-hybrid,
gene10073-v1.0-hybrid, gene18188-v1.0-hybrid, gene13082-v1.0-hybrid, gene02535-v1.0-hybrid, gene25338-v1.0-hybrid, gene24384-v1.0-hybrid, gene03698-v1.0-hybrid, gene00389-v1.0-hybrid, gene12019-v1.0-hybrid, gene24568-v1.0-hybrid, gene12089-v1.0-hybrid, gene24483-v1.0-hybrid, gene22250-v1.0-hybrid, gene12344-v1.0-hybrid, gene19471-v1.0-hybrid, gene05510-v1.0-hybrid, gene31249-v1.0-hybrid, gene25352-v1.0-hybrid, gene28781-v1.0-hybrid, gene28776-v1.0-hybrid, gene21003-v1.0-hybrid, gene18779-v1.0-hybrid, gene17166-v1.0-hybrid, gene23609-v1.0-hybrid, gene10292-v1.0-hybrid,
gene34687-v1.0-hybrid, gene08672-v1.0-hybrid, gene23057-v1.0-hybrid, gene23880-v1.0-hybrid, gene09624-v1.0-hybrid, gene01821-v1.0-hybrid, gene15677-v1.0-hybrid, gene12576-v1.0-hybrid, gene07332-v1.0-hybrid, gene13010-v1.0-hybrid, gene27313-v1.0-hybrid, gene29981-v1.0-hybrid, gene04773-v1.0-hybrid, gene05176-v1.0-hybrid, gene13142-v1.0-hybrid, gene08431-v1.0-hybrid, gene09587-v1.0-hybrid, gene25333-v1.0-hybrid, gene24166-v1.0-hybrid, gene22838-v1.0-hybrid, gene32106-v1.0-hybrid, gene01055-v1.0-hybrid, gene14552-v1.0-hybrid, gene27081-v1.0-hybrid, gene20602-v1.0-hybrid,
gene16955-v1.0-hybrid, gene24632-v1.0-hybrid, gene12488-v1.0-hybrid, gene34255-v1.0-hybrid, gene07565-v1.0-hybrid, gene33824-v1.0-hybrid, gene27741-v1.0-hybrid, gene21552-v1.0-hybrid, gene13469-v1.0-hybrid, gene28253-v1.0-hybrid, gene27928-v1.0-hybrid, gene30858-v1.0-hybrid, gene20703-v1.0-hybrid, gene26920-v1.0-hybrid, gene11018-v1.0-hybrid, gene08293-v1.0-hybrid, gene18031-v1.0-hybrid, gene18863-v1.0-hybrid, gene14081-v1.0-hybrid, gene18997-v1.0-hybrid, gene33406-v1.0-hybrid, gene02306-v1.0-hybrid, gene04931-v1.0-hybrid, gene24034-v1.0-hybrid, gene22445-v1.0-hybrid,
gene23656-v1.0-hybrid, gene28316-v1.0-hybrid, gene23478-v1.0-hybrid, gene24625-v1.0-hybrid, gene19475-v1.0-hybrid, gene14405-v1.0-hybrid, gene10204-v1.0-hybrid, gene29879-v1.0-hybrid, gene03117-v1.0-hybrid, gene22480-v1.0-hybrid, gene23451-v1.0-hybrid, gene27047-v1.0-hybrid, gene17976-v1.0-hybrid, gene09134-v1.0-hybrid, gene12737-v1.0-hybrid, gene04912-v1.0-hybrid, gene28600-v1.0-hybrid, gene28606-v1.0-hybrid, gene27237-v1.0-hybrid, gene27549-v1.0-hybrid, gene31885-v1.0-hybrid, gene22411-v1.0-hybrid, gene06006-v1.0-hybrid, gene07057-v1.0-hybrid, gene26448-v1.0-hybrid,
gene29664-v1.0-hybrid, gene15051-v1.0-hybrid, gene16816-v1.0-hybrid, gene19953-v1.0-hybrid, gene29837-v1.0-hybrid, gene34334-v1.0-hybrid, gene19267-v1.0-hybrid, gene30191-v1.0-hybrid, gene29229-v1.0-hybrid, gene04377-v1.0-hybrid, gene24130-v1.0-hybrid, gene29392-v1.0-hybrid, gene08819-v1.0-hybrid, gene16219-v1.0-hybrid, gene15923-v1.0-hybrid, gene01563-v1.0-hybrid, gene01325-v1.0-hybrid, gene22696-v1.0-hybrid, gene25088-v1.0-hybrid, gene06569-v1.0-hybrid, gene32540-v1.0-hybrid, gene12980-v1.0-hybrid, gene06842-v1.0-hybrid, gene08814-v1.0-hybrid, gene00716-v1.0-hybrid,
gene02145-v1.0-hybrid, gene01757-v1.0-hybrid, gene14961-v1.0-hybrid, gene31480-v1.0-hybrid, gene04791-v1.0-hybrid, gene30837-v1.0-hybrid, gene17481-v1.0-hybrid, gene28313-v1.0-hybrid, gene10077-v1.0-hybrid, gene26364-v1.0-hybrid, gene12299-v1.0-hybrid, gene26944-v1.0-hybrid, gene00588-v1.0-hybrid, gene06879-v1.0-hybrid, gene06121-v1.0-hybrid, gene02632-v1.0-hybrid, gene01958-v1.0-hybrid, gene19940-v1.0-hybrid, gene28428-v1.0-hybrid, gene18460-v1.0-hybrid, gene31051-v1.0-hybrid, gene04781-v1.0-hybrid, gene04348-v1.0-hybrid, gene26046-v1.0-hybrid, gene04165-v1.0-hybrid,
gene31978-v1.0-hybrid, gene16718-v1.0-hybrid, gene08621-v1.0-hybrid, gene30789-v1.0-hybrid, gene30047-v1.0-hybrid, gene34157-v1.0-hybrid, gene32474-v1.0-hybrid, gene31771-v1.0-hybrid, gene12648-v1.0-hybrid, gene09507-v1.0-hybrid, gene17434-v1.0-hybrid, gene24975-v1.0-hybrid, gene25085-v1.0-hybrid, gene05827-v1.0-hybrid, gene01721-v1.0-hybrid, gene09847-v1.0-hybrid, gene02525-v1.0-hybrid, gene32702-v1.0-hybrid, gene12944-v1.0-hybrid, gene02558-v1.0-hybrid, gene17896-v1.0-hybrid, gene12143-v1.0-hybrid, gene16478-v1.0-hybrid, gene08107-v1.0-hybrid, gene16414-v1.0-hybrid,
gene31551-v1.0-hybrid, gene23545-v1.0-hybrid, gene15189-v1.0-hybrid, gene25571-v1.0-hybrid, gene29194-v1.0-hybrid, gene27244-v1.0-hybrid, gene20237-v1.0-hybrid, gene26088-v1.0-hybrid, gene06385-v1.0-hybrid, gene17354-v1.0-hybrid, gene24367-v1.0-hybrid, gene24530-v1.0-hybrid, gene18324-v1.0-hybrid, gene03446-v1.0-hybrid, gene24222-v1.0-hybrid, gene15761-v1.0-hybrid, gene06689-v1.0-hybrid, gene03034-v1.0-hybrid, gene29860-v1.0-hybrid, gene06560-v1.0-hybrid, gene31718-v1.0-hybrid, gene31941-v1.0-hybrid, gene29753-v1.0-hybrid, gene11325-v1.0-hybrid, gene02142-v1.0-hybrid,
gene30871-v1.0-hybrid, gene09197-v1.0-hybrid, gene23810-v1.0-hybrid, gene30869-v1.0-hybrid, gene17832-v1.0-hybrid, gene08206-v1.0-hybrid, gene18393-v1.0-hybrid, gene12442-v1.0-hybrid, gene32206-v1.0-hybrid, gene30506-v1.0-hybrid, gene10618-v1.0-hybrid, gene29007-v1.0-hybrid, gene05889-v1.0-hybrid, gene02183-v1.0-hybrid, gene03590-v1.0-hybrid, gene25166-v1.0-hybrid, gene29996-v1.0-hybrid, gene25314-v1.0-hybrid, gene09743-v1.0-hybrid, gene23561-v1.0-hybrid, gene21572-v1.0-hybrid, gene26110-v1.0-hybrid, gene25540-v1.0-hybrid, gene34672-v1.0-hybrid, gene01207-v1.0-hybrid,
gene15041-v1.0-hybrid, gene09567-v1.0-hybrid, gene25507-v1.0-hybrid, gene20030-v1.0-hybrid, gene22081-v1.0-hybrid, gene14708-v1.0-hybrid, gene17693-v1.0-hybrid, gene24516-v1.0-hybrid, gene15399-v1.0-hybrid, gene17819-v1.0-hybrid, gene28953-v1.0-hybrid, gene01135-v1.0-hybrid, gene02552-v1.0-hybrid, gene07709-v1.0-hybrid, gene24579-v1.0-hybrid, gene07626-v1.0-hybrid, gene20366-v1.0-hybrid, gene05905-v1.0-hybrid, gene00995-v1.0-hybrid, gene03300-v1.0-hybrid, gene27097-v1.0-hybrid, gene16500-v1.0-hybrid, gene23101-v1.0-hybrid, gene32199-v1.0-hybrid, gene23277-v1.0-hybrid,
gene16923-v1.0-hybrid, gene04987-v1.0-hybrid, gene28575-v1.0-hybrid, gene16570-v1.0-hybrid, gene02491-v1.0-hybrid, gene06062-v1.0-hybrid, gene16848-v1.0-hybrid, gene24715-v1.0-hybrid, gene02295-v1.0-hybrid, gene07961-v1.0-hybrid, gene13315-v1.0-hybrid, gene08019-v1.0-hybrid, gene23760-v1.0-hybrid, gene09290-v1.0-hybrid, gene16504-v1.0-hybrid, gene23868-v1.0-hybrid, gene29803-v1.0-hybrid, gene18140-v1.0-hybrid, gene24284-v1.0-hybrid, gene00578-v1.0-hybrid, gene20806-v1.0-hybrid, gene32186-v1.0-hybrid, gene28103-v1.0-hybrid, gene12502-v1.0-hybrid, gene22425-v1.0-hybrid,
gene15469-v1.0-hybrid, gene04186-v1.0-hybrid, gene15753-v1.0-hybrid, gene23499-v1.0-hybrid, gene02172-v1.0-hybrid, gene34148-v1.0-hybrid, gene06077-v1.0-hybrid, gene00848-v1.0-hybrid, gene18404-v1.0-hybrid, gene02526-v1.0-hybrid, gene15724-v1.0-hybrid, gene30904-v1.0-hybrid, gene20288-v1.0-hybrid, gene24394-v1.0-hybrid, gene30423-v1.0-hybrid, gene31018-v1.0-hybrid, gene25681-v1.0-hybrid, gene18506-v1.0-hybrid, gene18482-v1.0-hybrid, gene06561-v1.0-hybrid, gene26893-v1.0-hybrid, gene14212-v1.0-hybrid, gene34316-v1.0-hybrid, gene15539-v1.0-hybrid, gene00915-v1.0-hybrid,
gene32107-v1.0-hybrid, gene27437-v1.0-hybrid, gene27864-v1.0-hybrid, gene07994-v1.0-hybrid, gene03601-v1.0-hybrid, gene28908-v1.0-hybrid, gene16797-v1.0-hybrid, gene14457-v1.0-hybrid, gene11756-v1.0-hybrid, gene06656-v1.0-hybrid, gene31271-v1.0-hybrid, gene06390-v1.0-hybrid, gene22989-v1.0-hybrid, gene26131-v1.0-hybrid, gene01919-v1.0-hybrid, gene18286-v1.0-hybrid, gene16702-v1.0-hybrid, gene22202-v1.0-hybrid, gene13661-v1.0-hybrid, gene21170-v1.0-hybrid, gene03212-v1.0-hybrid, gene19896-v1.0-hybrid, gene29172-v1.0-hybrid, gene03479-v1.0-hybrid, gene30796-v1.0-hybrid,
gene12923-v1.0-hybrid, gene13256-v1.0-hybrid, gene28092-v1.0-hybrid, gene17148-v1.0-hybrid, gene13610-v1.0-hybrid, gene31408-v1.0-hybrid, gene34885-v1.0-hybrid, gene16970-v1.0-hybrid, gene20949-v1.0-hybrid, gene10731-v1.0-hybrid, gene29319-v1.0-hybrid, gene05742-v1.0-hybrid, gene16888-v1.0-hybrid, gene06344-v1.0-hybrid, gene29568-v1.0-hybrid, gene25716-v1.0-hybrid, gene02376-v1.0-hybrid, gene00740-v1.0-hybrid, gene12141-v1.0-hybrid, gene18532-v1.0-hybrid, gene32175-v1.0-hybrid, gene12489-v1.0-hybrid, gene05919-v1.0-hybrid, gene32639-v1.0-hybrid, gene30752-v1.0-hybrid,
gene30615-v1.0-hybrid, gene05646-v1.0-hybrid, gene28511-v1.0-hybrid, gene00266-v1.0-hybrid, gene13385-v1.0-hybrid, gene13933-v1.0-hybrid, gene02690-v1.0-hybrid, gene22720-v1.0-hybrid, gene03939-v1.0-hybrid, gene32516-v1.0-hybrid, gene09250-v1.0-hybrid, gene28497-v1.0-hybrid, gene21252-v1.0-hybrid, gene07758-v1.0-hybrid, gene03704-v1.0-hybrid, gene07351-v1.0-hybrid, gene35156-v1.0-hybrid, gene27397-v1.0-hybrid, gene32379-v1.0-hybrid, gene16924-v1.0-hybrid, gene31023-v1.0-hybrid, gene13877-v1.0-hybrid, gene30033-v1.0-hybrid, gene31340-v1.0-hybrid, gene12936-v1.0-hybrid,
gene11340-v1.0-hybrid, gene10406-v1.0-hybrid, gene09392-v1.0-hybrid, gene10049-v1.0-hybrid, gene14555-v1.0-hybrid, gene13007-v1.0-hybrid, gene31429-v1.0-hybrid, gene21738-v1.0-hybrid, gene24074-v1.0-hybrid, gene27529-v1.0-hybrid, gene07707-v1.0-hybrid, gene11248-v1.0-hybrid, gene18473-v1.0-hybrid, gene09533-v1.0-hybrid, gene16465-v1.0-hybrid, gene08180-v1.0-hybrid, gene11458-v1.0-hybrid, gene28164-v1.0-hybrid, gene04957-v1.0-hybrid, gene15418-v1.0-hybrid, gene27626-v1.0-hybrid, gene18265-v1.0-hybrid, gene26836-v1.0-hybrid, gene24686-v1.0-hybrid, gene08432-v1.0-hybrid,
gene19384-v1.0-hybrid, gene13703-v1.0-hybrid, gene08360-v1.0-hybrid, gene29890-v1.0-hybrid, gene21474-v1.0-hybrid, gene10920-v1.0-hybrid, gene20378-v1.0-hybrid, gene31509-v1.0-hybrid, gene13210-v1.0-hybrid, gene28652-v1.0-hybrid, gene11966-v1.0-hybrid, gene05753-v1.0-hybrid, gene00432-v1.0-hybrid, gene28373-v1.0-hybrid, gene10365-v1.0-hybrid, gene17713-v1.0-hybrid, gene24849-v1.0-hybrid, gene26236-v1.0-hybrid, gene18252-v1.0-hybrid, gene24827-v1.0-hybrid, gene03098-v1.0-hybrid, gene29791-v1.0-hybrid, gene17831-v1.0-hybrid, gene17981-v1.0-hybrid, gene10627-v1.0-hybrid,
gene26270-v1.0-hybrid, gene16018-v1.0-hybrid, gene00546-v1.0-hybrid, gene12459-v1.0-hybrid, gene00712-v1.0-hybrid, gene14472-v1.0-hybrid, gene01570-v1.0-hybrid, gene18951-v1.0-hybrid, gene07392-v1.0-hybrid, gene01832-v1.0-hybrid, gene13318-v1.0-hybrid, gene27021-v1.0-hybrid, gene13047-v1.0-hybrid, gene20876-v1.0-hybrid, gene03873-v1.0-hybrid, gene14524-v1.0-hybrid, gene31846-v1.0-hybrid, gene25717-v1.0-hybrid, gene21784-v1.0-hybrid, gene09569-v1.0-hybrid, gene15379-v1.0-hybrid, gene05959-v1.0-hybrid, gene26306-v1.0-hybrid, gene23350-v1.0-hybrid, gene00438-v1.0-hybrid,
gene15227-v1.0-hybrid, gene21594-v1.0-hybrid, gene11238-v1.0-hybrid, gene27951-v1.0-hybrid, gene17563-v1.0-hybrid, gene24009-v1.0-hybrid, gene01552-v1.0-hybrid, gene18185-v1.0-hybrid, gene16506-v1.0-hybrid, gene10141-v1.0-hybrid, gene18239-v1.0-hybrid, gene10746-v1.0-hybrid, gene28927-v1.0-hybrid, gene29477-v1.0-hybrid, gene01473-v1.0-hybrid, gene02001-v1.0-hybrid, gene27825-v1.0-hybrid, gene23530-v1.0-hybrid, gene22744-v1.0-hybrid, gene30937-v1.0-hybrid, gene14594-v1.0-hybrid, gene30023-v1.0-hybrid, gene25055-v1.0-hybrid, gene29763-v1.0-hybrid, gene11212-v1.0-hybrid,
gene23927-v1.0-hybrid, gene04778-v1.0-hybrid, gene00455-v1.0-hybrid, gene20309-v1.0-hybrid, gene02726-v1.0-hybrid, gene27917-v1.0-hybrid, gene16408-v1.0-hybrid, gene29550-v1.0-hybrid, gene16685-v1.0-hybrid, gene22979-v1.0-hybrid, gene20185-v1.0-hybrid, gene08333-v1.0-hybrid, gene26446-v1.0-hybrid, gene31574-v1.0-hybrid, gene31224-v1.0-hybrid, gene31304-v1.0-hybrid, gene32651-v1.0-hybrid, gene14307-v1.0-hybrid, gene12039-v1.0-hybrid, gene04335-v1.0-hybrid, gene15718-v1.0-hybrid, gene09495-v1.0-hybrid, gene32528-v1.0-hybrid, gene28577-v1.0-hybrid, gene09508-v1.0-hybrid,
gene32224-v1.0-hybrid, gene17863-v1.0-hybrid, gene02609-v1.0-hybrid, gene08446-v1.0-hybrid, gene10359-v1.0-hybrid, gene17983-v1.0-hybrid, gene30852-v1.0-hybrid, gene02254-v1.0-hybrid, gene06721-v1.0-hybrid, gene27044-v1.0-hybrid, gene14784-v1.0-hybrid, gene17091-v1.0-hybrid, gene22565-v1.0-hybrid, gene34896-v1.0-hybrid, gene04983-v1.0-hybrid, gene16390-v1.0-hybrid, gene19591-v1.0-hybrid, gene23447-v1.0-hybrid, gene11301-v1.0-hybrid, gene10774-v1.0-hybrid, gene06054-v1.0-hybrid, gene32185-v1.0-hybrid, gene05425-v1.0-hybrid, gene23421-v1.0-hybrid, gene15752-v1.0-hybrid,
gene22889-v1.0-hybrid, gene22295-v1.0-hybrid, gene00236-v1.0-hybrid, gene12343-v1.0-hybrid, gene20435-v1.0-hybrid, gene28735-v1.0-hybrid, gene27909-v1.0-hybrid, gene23857-v1.0-hybrid, gene13622-v1.0-hybrid, gene03431-v1.0-hybrid, gene14522-v1.0-hybrid, gene12005-v1.0-hybrid, gene18365-v1.0-hybrid, gene15443-v1.0-hybrid, gene09327-v1.0-hybrid, gene04868-v1.0-hybrid, gene27451-v1.0-hybrid, gene23404-v1.0-hybrid, gene23597-v1.0-hybrid, gene16487-v1.0-hybrid, gene02596-v1.0-hybrid, gene09848-v1.0-hybrid, gene13421-v1.0-hybrid, gene00793-v1.0-hybrid, gene23846-v1.0-hybrid,
gene00946-v1.0-hybrid, gene03443-v1.0-hybrid, gene13432-v1.0-hybrid, gene04447-v1.0-hybrid, gene28134-v1.0-hybrid, gene01370-v1.0-hybrid, gene13371-v1.0-hybrid, gene01603-v1.0-hybrid, gene26515-v1.0-hybrid, gene11855-v1.0-hybrid, gene15733-v1.0-hybrid, gene32256-v1.0-hybrid, gene05107-v1.0-hybrid, gene23392-v1.0-hybrid, gene03578-v1.0-hybrid, gene03634-v1.0-hybrid, gene30503-v1.0-hybrid, gene32159-v1.0-hybrid, gene12374-v1.0-hybrid, gene20330-v1.0-hybrid, gene30587-v1.0-hybrid, gene15526-v1.0-hybrid, gene24998-v1.0-hybrid, gene34425-v1.0-hybrid, gene12149-v1.0-hybrid,
gene03174-v1.0-hybrid, gene11964-v1.0-hybrid, gene19205-v1.0-hybrid, gene11778-v1.0-hybrid, gene32455-v1.0-hybrid, gene06300-v1.0-hybrid, gene05499-v1.0-hybrid, gene15619-v1.0-hybrid, gene30521-v1.0-hybrid, gene17140-v1.0-hybrid, gene05251-v1.0-hybrid, gene06801-v1.0-hybrid, gene06792-v1.0-hybrid, gene24339-v1.0-hybrid, gene10775-v1.0-hybrid, gene28504-v1.0-hybrid, gene10098-v1.0-hybrid, gene17389-v1.0-hybrid, gene31703-v1.0-hybrid, gene09832-v1.0-hybrid, gene04529-v1.0-hybrid, gene06168-v1.0-hybrid, gene22502-v1.0-hybrid, gene25093-v1.0-hybrid, gene28131-v1.0-hybrid,
gene27356-v1.0-hybrid, gene09931-v1.0-hybrid, gene05261-v1.0-hybrid, gene03519-v1.0-hybrid, gene13173-v1.0-hybrid, gene07072-v1.0-hybrid, gene18357-v1.0-hybrid, gene01886-v1.0-hybrid, gene08329-v1.0-hybrid, gene17960-v1.0-hybrid, gene02171-v1.0-hybrid, gene29536-v1.0-hybrid, gene34315-v1.0-hybrid, gene21280-v1.0-hybrid, gene09235-v1.0-hybrid, gene31097-v1.0-hybrid, gene08011-v1.0-hybrid, gene07363-v1.0-hybrid, gene14576-v1.0-hybrid, gene29473-v1.0-hybrid, gene29321-v1.0-hybrid, gene23719-v1.0-hybrid, gene29409-v1.0-hybrid, gene29450-v1.0-hybrid, gene09278-v1.0-hybrid,
gene13609-v1.0-hybrid, gene09734-v1.0-hybrid, gene20356-v1.0-hybrid, gene03169-v1.0-hybrid, gene26079-v1.0-hybrid, gene24562-v1.0-hybrid, gene04387-v1.0-hybrid, gene32355-v1.0-hybrid, gene26471-v1.0-hybrid, gene18881-v1.0-hybrid, gene18290-v1.0-hybrid, gene08243-v1.0-hybrid, gene00244-v1.0-hybrid, gene16607-v1.0-hybrid, gene32560-v1.0-hybrid, gene21096-v1.0-hybrid, gene02287-v1.0-hybrid, gene15607-v1.0-hybrid, gene34325-v1.0-hybrid, gene05094-v1.0-hybrid, gene18141-v1.0-hybrid, gene12507-v1.0-hybrid, gene21837-v1.0-hybrid, gene23468-v1.0-hybrid, gene07976-v1.0-hybrid,
gene14297-v1.0-hybrid, gene32319-v1.0-hybrid, gene00965-v1.0-hybrid, gene00548-v1.0-hybrid, gene23403-v1.0-hybrid, gene18064-v1.0-hybrid, gene11178-v1.0-hybrid, gene07631-v1.0-hybrid, gene18001-v1.0-hybrid, gene25984-v1.0-hybrid, gene25360-v1.0-hybrid, gene24781-v1.0-hybrid, gene01636-v1.0-hybrid, gene32356-v1.0-hybrid, gene25642-v1.0-hybrid, gene33862-v1.0-hybrid, gene28913-v1.0-hybrid, gene17168-v1.0-hybrid, gene08098-v1.0-hybrid, gene17096-v1.0-hybrid, gene26846-v1.0-hybrid, gene31678-v1.0-hybrid, gene32471-v1.0-hybrid, gene25270-v1.0-hybrid, gene32022-v1.0-hybrid,
gene31446-v1.0-hybrid, gene28037-v1.0-hybrid, gene08902-v1.0-hybrid, gene31681-v1.0-hybrid, gene06663-v1.0-hybrid, gene31634-v1.0-hybrid, gene25193-v1.0-hybrid, gene03725-v1.0-hybrid, gene20955-v1.0-hybrid, gene28433-v1.0-hybrid, gene33887-v1.0-hybrid, gene29195-v1.0-hybrid, gene03972-v1.0-hybrid, gene27672-v1.0-hybrid, gene00556-v1.0-hybrid, gene12895-v1.0-hybrid, gene22876-v1.0-hybrid, gene05994-v1.0-hybrid, gene10979-v1.0-hybrid, gene20532-v1.0-hybrid, gene08508-v1.0-hybrid, gene30510-v1.0-hybrid, gene13022-v1.0-hybrid, gene14933-v1.0-hybrid, gene06297-v1.0-hybrid,
gene27601-v1.0-hybrid, gene23904-v1.0-hybrid, gene01726-v1.0-hybrid, gene23670-v1.0-hybrid, gene28603-v1.0-hybrid, gene20141-v1.0-hybrid, gene27544-v1.0-hybrid, gene12932-v1.0-hybrid, gene16996-v1.0-hybrid, gene30583-v1.0-hybrid, gene31633-v1.0-hybrid, gene08649-v1.0-hybrid, gene17052-v1.0-hybrid, gene17725-v1.0-hybrid, gene35114-v1.0-hybrid, gene11806-v1.0-hybrid, gene12329-v1.0-hybrid, gene24501-v1.0-hybrid, gene14606-v1.0-hybrid, gene21147-v1.0-hybrid, gene01467-v1.0-hybrid, gene06080-v1.0-hybrid, gene10810-v1.0-hybrid, gene29867-v1.0-hybrid, gene12890-v1.0-hybrid,
gene27656-v1.0-hybrid, gene34264-v1.0-hybrid, gene10554-v1.0-hybrid, gene21068-v1.0-hybrid, gene16883-v1.0-hybrid, gene15080-v1.0-hybrid, gene30032-v1.0-hybrid, gene26829-v1.0-hybrid, gene06177-v1.0-hybrid, gene15350-v1.0-hybrid, gene10651-v1.0-hybrid, gene13624-v1.0-hybrid, gene21386-v1.0-hybrid, gene17743-v1.0-hybrid, gene08131-v1.0-hybrid, gene14974-v1.0-hybrid, gene01052-v1.0-hybrid, gene22034-v1.0-hybrid, gene16052-v1.0-hybrid, gene00897-v1.0-hybrid, gene17740-v1.0-hybrid, gene01856-v1.0-hybrid, gene16308-v1.0-hybrid, gene12409-v1.0-hybrid, gene29631-v1.0-hybrid,
gene04464-v1.0-hybrid, gene30194-v1.0-hybrid, gene30508-v1.0-hybrid, gene20324-v1.0-hybrid, gene30353-v1.0-hybrid, gene04900-v1.0-hybrid, gene27139-v1.0-hybrid
